MapMan bin: Cell cycle organisation > mitosis and meiosis > sister chromatid separation > cohesin regulator complex > component SCC3
Species: Cardamine hirsuta
Database: MapMan bin assignment (PLAZA 5.0)
Identifier: 13.3.4.1.5
Parent bin: Cell cycle organisation > mitosis and meiosis > sister chromatid separation > cohesin regulator complex

Genes assigned to this bin (1):
- CARHR143360
